Peroxisome - Shewanella halotolerans
KEGG pathway shao04146
Organism: Shewanella halotolerans (Prokaryotes > Bacteria > other Gammaproteobacteria > Shewanella)
The steps and any description are KEGG's general ones. This genome's genes are matched to them by orthology.
Only part of this genome's gene assignments is listed here.
Class: Cellular Processes > Transport and catabolism

## Genes
  K0H81_12035: NADP-dependent isocitrate dehydrogenase [K00031; EC 1.1.1.42]
  K0H81_01525: alanine--glyoxylate aminotransferase family protein [K00830; EC 2.6.1.44, 2.6.1.45, 2.6.1.51]
  K0H81_06745: hydroxymethylglutaryl-CoA lyase [K01640; EC 4.1.3.4]
  K0H81_04155: AMP-binding protein [K01897; EC 6.2.1.3]
  K0H81_05305: AMP-binding protein [K01897; EC 6.2.1.3]
  K0H81_06575: long-chain fatty acid--CoA ligase [K01897; EC 6.2.1.3]
  fadD (K0H81_08715): long-chain-fatty-acid--CoA ligase FadD [K01897; EC 6.2.1.3]
  K0H81_19835: long-chain fatty acid--CoA ligase [K01897; EC 6.2.1.3]
  katB (K0H81_16635): catalase KatB [K03781; EC 1.11.1.6]
  sodB (K0H81_10580): superoxide dismutase [Fe] [K04564; EC 1.15.1.1]
